PpGpp biosynthesis in Streptomyces spinoverrucosus

Class: Purine metabolism. Proteins placed by automatic annotation (unreviewed entries).

Sub-pathway: ppGpp from GTP
Step 1 of 2: GTP diphosphokinase (EC 2.7.6.5). Genes: relA (SSP24_22700, A0A4Y3VEC6)
  GTP + ATP = guanosine 3'-diphosphate 5'-triphosphate + AMP [RHEA:22088]
